L-valine biosynthesis in Desulfofustis glycolicus DSM 9705

Class: Amino-acid biosynthesis. Proteins placed by automatic annotation (unreviewed entries).

Sub-pathway: L-valine from pyruvate
Step 1 of 4: acetolactate synthase (EC 2.2.1.6). Genes: SAMN02745124_01570 (A0A1M5V974), SAMN02745124_01896 (A0A1M5VT86), SAMN02745124_03323 (A0A1M5XT38), SAMN02745124_03324 (A0A1M5XT79)
  2 pyruvate + H(+) = (2S)-2-acetolactate + CO2 [RHEA:25249]
Step 2 of 4: ketol-acid reductoisomerase (NADP(+)) (EC 1.1.1.86); ketol-acid reductoisomerase [NAD(P)(+)] (EC 1.1.1.383). Genes: ilvC (SAMN02745124_02192, A0A1M5WC28)
  (2R)-2,3-dihydroxy-3-methylbutanoate + NADP(+) = (2S)-2-acetolactate + NADPH + H(+) [RHEA:22068]
  (2R,3R)-2,3-dihydroxy-3-methylpentanoate + NADP(+) = (S)-2-ethyl-2-hydroxy-3-oxobutanoate + NADPH + H(+) [RHEA:13493]
Step 3 of 4: dihydroxy-acid dehydratase (EC 4.2.1.9). Genes: ilvD (SAMN02745124_00638, A0A1M5T774)
  (2R)-2,3-dihydroxy-3-methylbutanoate = 3-methyl-2-oxobutanoate + H2O [RHEA:24809]
  (2R,3R)-2,3-dihydroxy-3-methylpentanoate = (S)-3-methyl-2-oxopentanoate + H2O [RHEA:27694]
Step 3 of 4: dihydroxy-acid dehydratase (EC 4.2.1.9). Genes: ilvD (SAMN02745124_01981, A0A1M5VZ51)
  (2R,3R)-2,3-dihydroxy-3-methylpentanoate = (S)-3-methyl-2-oxopentanoate + H2O [RHEA:27694]
  (2R)-2,3-dihydroxy-3-methylbutanoate = 3-methyl-2-oxobutanoate + H2O [RHEA:24809]
Step 4 of 4: branched-chain-amino-acid transaminase (EC 2.6.1.42). Genes: SAMN02745124_00399 (A0A1M5SK03)
  L-leucine + 2-oxoglutarate = 4-methyl-2-oxopentanoate + L-glutamate [RHEA:18321]
  L-isoleucine + 2-oxoglutarate = (S)-3-methyl-2-oxopentanoate + L-glutamate [RHEA:24801]
  L-valine + 2-oxoglutarate = 3-methyl-2-oxobutanoate + L-glutamate [RHEA:24813]

Not placed at a step:
Other members. Genes: SAMN02745124_01053 (A0A1M5U7R1)
